Pathway: Alanine, aspartate and glutamate metabolism - Intestinimonas butyriciproducens
KEGG pathway ibu00250
Organism: Intestinimonas butyriciproducens (Prokaryotes > Bacteria > Clostridia > Intestinimonas)
The steps and any description are KEGG's general ones. This genome's genes are matched to them by orthology.
Class: Metabolism > Amino acid metabolism

[Reactions]
L-Glutamate <=> Ammonia + 2-Oxoglutarate. L-Glutamate + NADP+ + H2O <=> 2-Oxoglutarate + Ammonia + NADPH + H+ (R00248, EC 1.4.1.13, 1.4.1.4). Catalysed by glutamate dehydrogenase (NADP+): IB211_01051c; glutamate synthase (NADPH) large chain: IB211_01426; glutamate synthase (NADPH) small chain: IB211_00769c, IB211_01427, IB211_03310.
L-Glutamine + 2-Oxoglutarate => L-Glutamate. 2 L-Glutamate + NADP+ <=> L-Glutamine + 2-Oxoglutarate + NADPH + H+ (R00114, EC 1.4.1.13). Catalysed by glutamate synthase (NADPH) large chain: IB211_01426; glutamate synthase (NADPH) small chain: IB211_00769c, IB211_01427, IB211_03310.
L-Glutamate => L-Glutamine. ATP + L-Glutamate + Ammonia <=> ADP + Orthophosphate + L-Glutamine (R00253, EC 6.3.1.2). Catalysed by glutamine synthetase: IB211_01422.
L-Glutamine => Ammonia + L-Glutamate. L-Glutamine + H2O <=> L-Glutamate + Ammonia (R00256, EC 6.3.5.5). Catalysed by carbamoyl-phosphate synthase large subunit: IB211_01841c; carbamoyl-phosphate synthase small subunit: IB211_01842c.
L-Glutamine => Carbamoyl phosphate. 2 ATP + L-Glutamine + HCO3- + H2O <=> 2 ADP + Orthophosphate + L-Glutamate + Carbamoyl phosphate (R00575, EC 6.3.5.5). Catalysed by carbamoyl-phosphate synthase large subunit: IB211_01841c; carbamoyl-phosphate synthase small subunit: IB211_01842c.
L-Glutamine => D-Glucosamine 6-phosphate. L-Glutamine + D-Fructose 6-phosphate <=> L-Glutamate + D-Glucosamine 6-phosphate (R00768, EC 2.6.1.16). Catalysed by glutamine---fructose-6-phosphate transaminase (isomerizing): IB211_01714c, IB211_03152.
L-Glutamine => 5-Phosphoribosylamine. 5-Phosphoribosylamine + Diphosphate + L-Glutamate <=> L-Glutamine + 5-Phospho-alpha-D-ribose 1-diphosphate + H2O (R01072, EC 2.4.2.14). Catalysed by amidophosphoribosyltransferase: IB211_01421, IB211_02116.
L-Aspartate <=> Oxaloacetate. L-Aspartate + 2-Oxoglutarate <=> Oxaloacetate + L-Glutamate (R00355, EC 2.6.1.1). Catalysed by aspartate aminotransferase: IB211_01815c; aspartate aminotransferase: IB211_02514.
L-Aspartate => L-Asparagine. ATP + L-Aspartate + Ammonia <=> AMP + Diphosphate + L-Asparagine (R00483, EC 6.3.1.1). Catalysed by aspartate--ammonia ligase: IB211_00933c.
L-Asparagine => L-Aspartate. L-Asparagine + H2O <=> L-Aspartate + Ammonia (R00485, EC 3.5.1.1). Catalysed by L-asparaginase: IB211_00669c.
L-Aspartate => Fumarate. L-Aspartate <=> Fumarate + Ammonia (R00490, EC 4.3.1.1). Catalysed by aspartate ammonia-lyase: IB211_00184c.
L-Aspartate <=> D-Aspartate (R00491, EC 5.1.1.13). Catalysed by aspartate racemase: IB211_00147.
L-Aspartate <=> L-Asparagine. ATP + L-Aspartate + L-Glutamine + H2O <=> AMP + Diphosphate + L-Asparagine + L-Glutamate (R00578, EC 6.3.5.4). Catalysed by asparagine synthase (glutamine-hydrolysing): IB211_02675.
L-Aspartate => N6-(1,2-Dicarboxyethyl)-AMP. GTP + IMP + L-Aspartate <=> GDP + Orthophosphate + N6-(1,2-Dicarboxyethyl)-AMP (R01135, EC 6.3.4.4). Catalysed by adenylosuccinate synthase: IB211_01746.
N6-(1,2-Dicarboxyethyl)-AMP => Fumarate. N6-(1,2-Dicarboxyethyl)-AMP <=> Fumarate + AMP (R01083, EC 4.3.2.2). Catalysed by adenylosuccinate lyase: IB211_01814c.
L-Aspartate => N-Carbamoyl-L-aspartate. Carbamoyl phosphate + L-Aspartate <=> Orthophosphate + N-Carbamoyl-L-aspartate (R01397, EC 2.1.3.2). Catalysed by aspartate carbamoyltransferase catalytic subunit: IB211_02551c.
L-Aspartate => N-(L-Arginino)succinate. ATP + L-Citrulline + L-Aspartate <=> AMP + Diphosphate + N-(L-Arginino)succinate (R01954, EC 6.3.4.5). Catalysed by argininosuccinate synthase: IB211_02072c.
N-(L-Arginino)succinate => Fumarate. N-(L-Arginino)succinate <=> Fumarate + L-Arginine (R01086, EC 4.3.2.1). Catalysed by argininosuccinate lyase: IB211_02071c.

[Compounds on the reference map, across all species]
Ammonia; Pyruvate; L-Glutamate; 2-Oxoglutarate; Oxaloacetate; L-Alanine; Succinate; L-Aspartate; L-Glutamine; Fumarate; L-Asparagine; Citrate; Carbamoyl phosphate; Succinate semialdehyde; 4-Aminobutanoate; D-Glucosamine 6-phosphate; D-Aspartate; N-Carbamoyl-L-aspartate; 2-Oxoglutaramate; N-Acetyl-L-aspartate; 2-Oxosuccinamate; 5-Phosphoribosylamine; N-(L-Arginino)succinate; N6-(1,2-Dicarboxyethyl)-AMP; (S)-1-Pyrroline-5-carboxylate; N-Acetylaspartylglutamate; beta-Citryl-L-glutamate; N-Acetylaspartylglutamylglutamate

[Related pathways]
Glycolysis / Gluconeogenesis; Citrate cycle (TCA cycle); Arginine biosynthesis; Purine metabolism; Pyrimidine metabolism; Glycine, serine and threonine metabolism; Monobactam biosynthesis; Lysine biosynthesis; Arginine and proline metabolism; Histidine metabolism; beta-Alanine metabolism; Cyanoamino acid metabolism; D-Amino acid metabolism; Glutathione metabolism; Amino sugar and nucleotide sugar metabolism; Pyruvate metabolism; Glyoxylate and dicarboxylate metabolism; Butanoate metabolism; C5-Branched dibasic acid metabolism; Nicotinate and nicotinamide metabolism; Pantothenate and CoA biosynthesis; Porphyrin metabolism; Nitrogen metabolism
